A KEGG organism pathway
Organism: Novosphingobium pentaromativorans (Prokaryotes > Bacteria > Alphaproteobacteria > Novosphingobium)
Derived from the reference map by orthology, which does not show that the pathway is active here.

## Reaction sequence 1 (genes listed for only part of it)
1) L-Tyrosine <=> 3-(4-Hydroxyphenyl)pyruvate. L-Tyrosine + 2-Oxoglutarate <=> 3-(4-Hydroxyphenyl)pyruvate + L-Glutamate (R00734, EC 2.6.1.1, 2.6.1.57, 2.6.1.9). Catalysed by aspartate aminotransferase: JI59_10230; histidinol-phosphate aminotransferase: JI59_08925; aromatic-amino-acid transaminase: JI59_06210.
2) 3-(4-Hydroxyphenyl)pyruvate => Homogentisate. 3-(4-Hydroxyphenyl)pyruvate + Oxygen <=> Homogentisate + CO2 (R02521, EC 1.13.11.27). Catalysed by 4-hydroxyphenylpyruvate dioxygenase: JI59_14045.
3) Homogentisate => 4-Maleylacetoacetate. Reaction R02519. No gene is listed for this step.
4) 4-Maleylacetoacetate <=> 4-Fumarylacetoacetate (R03181, EC 5.2.1.2). Catalysed by maleylacetoacetate isomerase: JI59_14055.
5) 4-Fumarylacetoacetate => Acetoacetate + Fumarate. Acetoacetate + Fumarate <=> 4-Fumarylacetoacetate + H2O (R01364, EC 3.7.1.2). Catalysed by fumarylacetoacetase: JI59_12140, JI59_15870; fumarylacetoacetate (FAA) hydrolase: JI59_22290.

## Further reactions
- 2-Hydroxy-5-carboxymethylmuconate semialdehyde <=> 5-Carboxymethyl-2-hydroxymuconate. 2-Hydroxy-5-carboxymethylmuconate semialdehyde + NAD+ + H2O <=> 5-Carboxymethyl-2-hydroxymuconate + NADH + H+ (R04418, EC 1.1.1.312). Catalysed by 2-hydroxy-4-carboxymuconate semialdehyde hemiacetal dehydrogenase: JI59_20905.
- 3,4-Dihydroxyphenylacetaldehyde => 3,4-Dihydroxyphenylacetate. 3,4-Dihydroxyphenylacetaldehyde + NAD+ + H2O <=> 3,4-Dihydroxyphenylacetate + NADH + H+ (R03300, EC 1.2.1.39). Catalysed by phenylacetaldehyde dehydrogenase: JI59_12160.
- 4-Hydroxyphenylacetaldehyde <=> 4-Hydroxyphenylacetate. 4-Hydroxyphenylacetaldehyde + NAD+ + H2O <=> 4-Hydroxyphenylacetate + NADH + H+ (R02695, EC 1.2.1.39). Catalysed by phenylacetaldehyde dehydrogenase: JI59_12160.
- 2,5-Dihydroxybenzoate => Maleylpyruvate. 2,5-Dihydroxybenzoate + Oxygen <=> Maleylpyruvate (R02656, EC 1.13.11.4). Catalysed by gentisate 1,2-dioxygenase: JI59_21695, JI59_12260.
- 2-Hydroxy-5-carboxymethylmuconate semialdehyde <=> 5-Carboxymethyl-2-hydroxymuconate. 2-Hydroxy-5-carboxymethylmuconate semialdehyde + NADP+ + H2O <=> 5-Carboxymethyl-2-hydroxymuconate + NADPH + H+ (R04419, EC 1.1.1.312). Catalysed by 2-hydroxy-4-carboxymuconate semialdehyde hemiacetal dehydrogenase: JI59_20905.
- 2-Hydroxyhepta-2,4-dienedioate => 2,4-Dihydroxyhept-2-enedioate. 2-Hydroxyhepta-2,4-dienedioate + H2O <=> 2,4-Dihydroxyhept-2-enedioate (R06897, EC 4.2.1.-). Catalysed by 2-oxo-hept-3-ene-1,7-dioate hydratase: JI59_04250.
- 2,4-Dihydroxyhept-2-enedioate => Succinate semialdehyde. Succinate semialdehyde + Pyruvate <=> 2,4-Dihydroxyhept-2-enedioate (R01647, EC 4.1.2.52). Catalysed by 4-hydroxy-2-oxoheptanedioate aldolase: JI59_04245, JI59_00915.
- Succinate semialdehyde => Succinate. Succinate semialdehyde + NAD+ + H2O <=> Succinate + NADH + H+ (R00713, EC 1.2.1.16). Catalysed by succinate-semialdehyde dehydrogenase / glutarate-semialdehyde dehydrogenase: gabD (JI59_12545), gabD (JI59_22635), gabD (JI59_04165), JI59_22075, gabD (JI59_24545), gabD (JI59_22435), gabD (JI59_00995).
- Succinate semialdehyde => Succinate. Succinate semialdehyde + NADP+ + H2O <=> Succinate + NADPH + H+ (R00714, EC 1.2.1.16, 1.2.1.79). Catalysed by succinate-semialdehyde dehydrogenase / glutarate-semialdehyde dehydrogenase: gabD, JI59_22075.
- 2-Oxohept-3-enedioate => 2,4-Dihydroxyhept-2-enedioate. 2-Oxohept-3-enedioate + H2O <=> 2,4-Dihydroxyhept-2-enedioate (R04132, EC 4.2.1.-). Catalysed by 2-oxo-hept-3-ene-1,7-dioate hydratase: JI59_04250.
- 3,4-Dihydroxyphenylethyleneglycol <=> 3,4-Dihydroxymandelaldehyde. 3,4-Dihydroxyphenylethyleneglycol + NAD+ <=> 3,4-Dihydroxymandelaldehyde + NADH + H+ (R04880, EC 1.1.1.1). Catalysed by S-(hydroxymethyl)glutathione dehydrogenase / alcohol dehydrogenase: JI59_07015, JI59_08665, JI59_21975; alcohol dehydrogenase, propanol-preferring: JI59_10030, JI59_23390.

Name of this pathway: Tyrosine metabolism - Novosphingobium pentaromativorans
KEGG pathway npn00350
Class: Metabolism > Amino acid metabolism
